EMBL GEMs Aneurinibacillus tyrosinisolvens LL 002: Transport, Outer Membrane Porin
Organism: Aneurinibacillus tyrosinisolvens LL 002
97 reactions and 1 gene.
The model file names no subsystems; reactions are grouped by the subsystem or pathway that their identifiers have in BiGG, VMH, KEGG or MetaCyc, so a group may be only a fragment of its pathway.

- L-alanine-D-glutamate-meso-2,6-diaminoheptanedioate [extracellular space] <=> L-alanine-D-glutamate-meso-2,6-diaminoheptanedioate [periplasm]. LalaDgluMdap (tripeptide) transport via diffusion (extracellular to periplasm), no gene assigned.
- L-alanine-D-glutamate-meso-2,6-diaminoheptanedioate-D-alanine [extracellular space] <=> L-alanine-D-glutamate-meso-2,6-diaminoheptanedioate-D-alanine [periplasm]. LalaDgluMdapDala (pentapeptide) transport via diffusion (extracellular to periplasm), no gene assigned.
- Acetoacetate [extracellular space] <=> Acetoacetate [periplasm]. Acetoacetate transport via diffusion (extracellular to periplasm), no gene assigned.
- Acetate [extracellular space] <=> Acetate [periplasm]. Acetate transport via diffusion (extracellular to periplasm), encoded by WP_082130156.1.
- Adenine [extracellular space] <=> Adenine [periplasm]. Adenine transport via diffusion (extracellular to periplasm), no gene assigned.
- Agmatine [extracellular space] <=> Agmatine [periplasm]. Agmatine transport via diffusion (extracellular to periplasm), no gene assigned.
- D-Alanyl-D-alanine [extracellular space] <=> D-Alanyl-D-alanine [periplasm]. D-alanyl-D-alanine (DalaDala) transport via diffusion (extracellular to periplasm), no gene assigned.
- AMP [extracellular space] <=> AMP [periplasm]. AMP transport via diffusion (extracellular to periplasm), no gene assigned.
- N-Acetyl-D-glucosamine(anhydrous)N-Acetylmuramic acid [extracellular space] <=> N-Acetyl-D-glucosamine(anhydrous)N-Acetylmuramic acid [periplasm]. GlcNAc-anhMurNAc transport via diffusion (extracellular to periplasm), no gene assigned.
- L-Arabinose [extracellular space] <=> L-Arabinose [periplasm]. L-arabinose transport via diffusion (extracellular to periplasm), no gene assigned.
- L-Arginine [extracellular space] <=> L-Arginine [periplasm]. L-arginine transport via diffusion (extracellular to periplasm), no gene assigned.
- L-Aspartate [extracellular space] <=> L-Aspartate [periplasm]. L-aspartate transport via diffusion (extracellular to periplasm), no gene assigned.
- Butanesulfonate [extracellular space] <=> Butanesulfonate [periplasm]. Butanesulfonate transport via diffusion (extracellular to periplasm), encoded by WP_082130156.1.
- Butyrate (n-C4:0) [extracellular space] <=> Butyrate (n-C4:0) [periplasm]. Butyrate transport via diffusion (extracellular to periplasm), encoded by WP_082130156.1.
- Calcium [extracellular space] <=> Calcium [periplasm]. Calcium (Ca+2) transport via diffusion (extracellular to periplasm) (EC 3.6.3.8), encoded by WP_082130156.1.
- Cadmium [extracellular space] <=> Cadmium [periplasm]. Cadmium (Cd+2) transport via diffusion (extracellular to periplasm), encoded by WP_082130156.1.
- Chloride [extracellular space] <=> Chloride [periplasm]. Chloride (Cl-1) transport via diffusion (extracellular to periplasm), encoded by WP_082130156.1.
- CMP [extracellular space] <=> CMP [periplasm]. CMP transport via diffusion (extracellular to periplasm), no gene assigned.
- CO2 [extracellular space] <=> CO2 [periplasm]. CO2 transport via diffusion (extracellular to periplasm), encoded by WP_082130156.1.
- Co2+ [extracellular space] <=> Co2+ [periplasm]. Cobalt (Co+2) transport via diffusion (extracellular to periplasm), encoded by WP_082130156.1.
- L-Carnitine [extracellular space] <=> L-Carnitine [periplasm]. L-carnitine transport via diffusion (extracellular to periplasm), no gene assigned.
- Cu2+ [extracellular space] <=> Cu2+ [periplasm]. Copper (Cu+2) transport via diffusion (extracellular to periplasm), encoded by WP_082130156.1.
- Cu+ [extracellular space] <=> Cu+ [periplasm]. Copper (Cu+1) transport via diffusion (extracellular to periplasm), encoded by WP_082130156.1.
- DAMP [extracellular space] <=> DAMP [periplasm]. DAMP transport via diffusion (extracellular to periplasm), no gene assigned.
- D Arabinose [extracellular space] <=> D Arabinose [periplasm]. D-arabinose transport via diffusion (extracellular to periplasm), no gene assigned.
- Decanoate (n-C10:0) [extracellular space] <=> Decanoate (n-C10:0) [periplasm]. Decanoate transport via diffusion (extracellular to periplasm), no gene assigned.
- DCMP [extracellular space] <=> DCMP [periplasm]. DCMP transport via diffusion (extracellular to periplasm), no gene assigned.
- DGMP [extracellular space] <=> DGMP [periplasm]. DGMP transport via diffusion (extracellular to periplasm), no gene assigned.
- Deoxyguanosine [extracellular space] <=> Deoxyguanosine [periplasm]. Deoxyguanosine transport via diffusion (extracellular to periplasm), no gene assigned.
- D-Lactate [extracellular space] <=> D-Lactate [periplasm]. D-lactate transport via diffusion (extracellular to periplasm), no gene assigned.
- DTMP [extracellular space] <=> DTMP [periplasm]. DTMP transport via diffusion (extracellular to periplasm), no gene assigned.
- Ethanesulfonate [extracellular space] <=> Ethanesulfonate [periplasm]. Ethanesulfonate transport via diffusion (extracellular to periplasm), encoded by WP_082130156.1.
- Ethanol [extracellular space] <=> Ethanol [periplasm]. Ethanol transport via diffusion (extracellular to periplasm), encoded by WP_082130156.1.
- Fe2+ [extracellular space] <=> Fe2+ [periplasm]. Iron (II) transport via diffusion (extracellular to periplasm), encoded by WP_082130156.1.
- Fe3+ [extracellular space] <=> Fe3+ [periplasm]. Iron (III) transport via diffusion (extracellular to periplasm), encoded by WP_082130156.1.
- Formate [extracellular space] <=> Formate [periplasm]. Formate transport via diffusion (extracellular to periplasm), encoded by WP_082130156.1.
- Fumarate [extracellular space] <=> Fumarate [periplasm]. Fumarate transport via diffusion (extracellular to periplasm), no gene assigned.
- L-Galactonate [extracellular space] <=> L-Galactonate [periplasm]. L-galactonate transport via diffusion (extracellular to periplasm), no gene assigned.
- D-Galactarate [extracellular space] <=> D-Galactarate [periplasm]. D-galactarte transport via diffusion (extracellular to periplasm), no gene assigned.
- D-Galacturonate [extracellular space] <=> D-Galacturonate [periplasm]. D-galacturonate transport via diffusion (extracellular to periplasm), encoded by WP_082130156.1.
- Gamma-butyrobetaine [extracellular space] <=> Gamma-butyrobetaine [periplasm]. Gamma-butyrobetaine transport via diffusion (extracellular to periplasm), no gene assigned.
- D-Glucarate [extracellular space] <=> D-Glucarate [periplasm]. D-glucarate transport via diffusion (extracellular to periplasm), no gene assigned.
- D-Glucuronate [extracellular space] <=> D-Glucuronate [periplasm]. D-glucuronat transport via diffusion (extracellular to periplasm), encoded by WP_082130156.1.
- L-Glutamate [extracellular space] <=> L-Glutamate [periplasm]. L-glutamate transport via diffusion (extracellular to periplasm), no gene assigned.
- D-Glyceraldehyde [extracellular space] <=> D-Glyceraldehyde [periplasm]. Glyceraldehyde transport via diffusion (extracellular to periplasm), no gene assigned.
- Glycine betaine [extracellular space] <=> Glycine betaine [periplasm]. Glycine betaine transport via diffusion (extracellular to periplasm), no gene assigned.
- Glycerol [extracellular space] <=> Glycerol [periplasm]. Glycerol transport via diffusion (extracellular to periplasm), encoded by WP_082130156.1.
- GMP [extracellular space] <=> GMP [periplasm]. GMP transport via diffusion (extracellular to periplasm), no gene assigned.
- Guanosine [extracellular space] <=> Guanosine [periplasm]. Guanosine transport via diffusion (extracellular to periplasm), no gene assigned.
- H2O [extracellular space] <=> H2O [periplasm]. H2O transport via diffusion (extracellular to periplasm), encoded by WP_082130156.1 (can also be spontaneous).
- H2 [extracellular space] <=> H2 [periplasm]. Hydrogen transport via diffusion (extracellular to periplasm), encoded by WP_082130156.1.
- 3-hydroxycinnamic acid [extracellular space] <=> 3-hydroxycinnamic acid [periplasm]. 3-hydroxycinnamic acid transport via diffusion (extracellular to periplasm), no gene assigned.
- 3-(3-hydroxy-phenyl)propionate [extracellular space] <=> 3-(3-hydroxy-phenyl)propionate [periplasm]. 3-(3-hydroxyphenyl)propionate transport via diffusion (extracellular to periplasm), no gene assigned.
- H+ [extracellular space] <=> H+ [periplasm]. Proton transport via diffusion (extracellular to periplasm), encoded by WP_082130156.1.
- Hypoxanthine [extracellular space] <=> Hypoxanthine [periplasm]. Hypoxanthine transport via diffusion (extracellular to periplasm), encoded by WP_082130156.1.
- L-Isoleucine [extracellular space] <=> L-Isoleucine [periplasm]. L-isoleucine transport via diffusion (extracellular to periplasm), encoded by WP_082130156.1.
- IMP [extracellular space] <=> IMP [periplasm]. IMP transport via diffusion (extracellular to periplasm), no gene assigned.
- Isethionic acid [extracellular space] <=> Isethionic acid [periplasm]. Isethionate transport via diffusion (extracellular to periplasm), encoded by WP_082130156.1.
- Potassium [extracellular space] <=> Potassium [periplasm]. Potassium transport via diffusion (extracellular to periplasm), encoded by WP_082130156.1.
- Lactose [extracellular space] <=> Lactose [periplasm]. Lactose transport via diffusion (extracellular to periplasm), no gene assigned.
- L-Leucine [extracellular space] <=> L-Leucine [periplasm]. L-leucine transport via diffusion (extracellular to periplasm), encoded by WP_082130156.1.
- L-Lactate [extracellular space] <=> L-Lactate [periplasm]. L-lactate transport via diffusion (extracellular to periplasm), no gene assigned.
- L-Lysine [extracellular space] <=> L-Lysine [periplasm]. L-lysine transport via diffusion (extracellular to periplasm), encoded by WP_082130156.1.
- D-Malate [extracellular space] <=> D-Malate [periplasm]. D-Malate transport via diffusion (extracellular to periplasm), no gene assigned.
- L-Malate [extracellular space] <=> L-Malate [periplasm]. Malate transport via diffusion (extracellular to periplasm), no gene assigned.
- Melibiose [extracellular space] <=> Melibiose [periplasm]. Melibiose transport via diffusion (extracellular to periplasm), no gene assigned.
- Methanol [extracellular space] <=> Methanol [periplasm]. Methanol transport via diffusion (extracellular to periplasm), encoded by WP_082130156.1.
- Magnesium [extracellular space] <=> Magnesium [periplasm]. Magnesium (Mg+2) transport via diffusion (extracellular to periplasm), encoded by WP_082130156.1.
- Mn2+ [extracellular space] <=> Mn2+ [periplasm]. Manganese (Mn+2) transport via diffusion (extracellular to periplasm), encoded by WP_082130156.1.
- Methanesulfonate [extracellular space] <=> Methanesulfonate [periplasm]. Methanesulfonate transport via diffusion (extracellular to periplasm), encoded by WP_082130156.1.
- Nitrous oxide [extracellular space] <=> Nitrous oxide [periplasm]. Nitrious oxide transport via diffusion (extracellular to periplasm), no gene assigned.
- Sodium [extracellular space] <=> Sodium [periplasm]. Sodium transport via diffusion (extracellular to periplasm), encoded by WP_082130156.1.
- Ammonium [extracellular space] <=> Ammonium [periplasm]. Ammonia transport via diffusion (extracellular to periplasm), encoded by WP_082130156.1 (can also be spontaneous).
- Nickel [extracellular space] <=> Nickel [periplasm]. Nickel transport via diffusion (extracellular to periplasm), encoded by WP_082130156.1.
- Nitrite [extracellular space] <=> Nitrite [periplasm]. Nitrite transport via diffusion (extracellular to periplasm), encoded by WP_082130156.1.
- Nitrate [extracellular space] <=> Nitrate [periplasm]. Nitrate transport via diffusion (extracellular to periplasm), encoded by WP_082130156.1.
- Oxaloacetate [extracellular space] <=> Oxaloacetate [periplasm]. Oxaloacetate transport via diffusion extracellular to periplasm (EC 5.3.2.2), no gene assigned.
- Octanoate (n-C8:0) [extracellular space] <=> Octanoate (n-C8:0) [periplasm]. Octanoate transport via diffusion (extracellular to periplasm), no gene assigned.
- Orotate [extracellular space] <=> Orotate [periplasm]. Orotate transport via diffusion (extracellular to periplasm), no gene assigned.
- L-Phenylalanine [extracellular space] <=> L-Phenylalanine [periplasm]. L-phenylalanine transport via diffusion (extracellular to periplasm), no gene assigned.
- Phosphate [extracellular space] <=> Phosphate [periplasm]. Phosphate transport via diffusion (extracellular to periplasm), encoded by WP_082130156.1.
- Propionate (n-C3:0) [extracellular space] <=> Propionate (n-C3:0) [periplasm]. Propionate transport via diffusion, encoded by WP_082130156.1.
- L-Proline [extracellular space] <=> L-Proline [periplasm]. L-proline transport via diffusion (extracellular to periplasm), no gene assigned.
- Putrescine [extracellular space] <=> Putrescine [periplasm]. Putrescine transport via diffusion (extracellular to periplasm), no gene assigned.
- Pyruvate [extracellular space] <=> Pyruvate [periplasm]. Pyruvate transport via diffusion (extracellular to periplasm), encoded by WP_082130156.1.
- D-Ribose [extracellular space] <=> D-Ribose [periplasm]. Ribose transport via diffusion (extracellular to periplasm), no gene assigned.
- Shikimate [extracellular space] <=> Shikimate [periplasm]. Shikimate transport via diffusion (extracellular to periplasm), no gene assigned.
- Sulfate [extracellular space] <=> Sulfate [periplasm]. Sulfate transport via diffusion (extracellular to periplasm), encoded by WP_082130156.1.
- Sulfoacetate [extracellular space] <=> Sulfoacetate [periplasm]. Sulfoaceate transport via diffusion (extracellular to periplasm), encoded by WP_082130156.1.
- Taurine [extracellular space] <=> Taurine [periplasm]. Taurine transport via diffusion (extracellular to periplasm), encoded by WP_082130156.1.
- L-Tryptophan [extracellular space] <=> L-Tryptophan [periplasm]. L-tryptophan transport via diffusion (extracellular to periplasm), no gene assigned.
- L-Tyrosine [extracellular space] <=> L-Tyrosine [periplasm]. L-tyrosine transport via diffusion (extracellular to periplasm), no gene assigned.
- UDP-D-glucuronate [extracellular space] <=> UDP-D-glucuronate [periplasm]. UDP-D-glucuronate transport via diffusion (extracellular to periplasm), no gene assigned.
- Urea [extracellular space] <=> Urea [periplasm]. Urea transport via diffusion (extracellular to periplasm), no gene assigned.
- L-Valine [extracellular space] <=> L-Valine [periplasm]. L-valine transport via diffusion (extracellular to periplasm), encoded by WP_082130156.1.
- Xanthosine 5'-phosphate [extracellular space] <=> Xanthosine 5'-phosphate [periplasm]. XMP transport via diffusion (extracellular to periplasm), no gene assigned.
- Zinc [extracellular space] <=> Zinc [periplasm]. Zinc (Zn+2) transport via diffusion (extracellular to periplasm), encoded by WP_082130156.1.